One subsystem of EMBL GEMs Brevundimonas naejangsanensis B1, a genome-scale metabolic model of Brevundimonas naejangsanensis B1: 15 reactions and 14 genes.
The model file names no subsystems; reactions are grouped by the subsystem or pathway that their identifiers have in BiGG, VMH, KEGG or MetaCyc, so a group may be only a fragment of its pathway.

1. Allantoate amidinohydrolase  reversible, EC 3.5.3.4
   Allantoate + H2O <-> (-)-Ureidoglycolate + Urea  (cytosol)

2. Histidinol-phosphatase, EC 3.1.3.15
   H2O + L-Histidinol phosphate -> L-Histidinol + Phosphate  (cytosol)
   Genes: WP_025976216.1 or WP_025978343.1

3. Histidinol dehydrogenase, EC 1.1.1.23
   H2O + L-Histidinol + 2 Nicotinamide adenine dinucleotide -> 3 H+ + L-Histidine + 2 Nicotinamide adenine dinucleotide - reduced  (cytosol)
   Genes: WP_064108290.1

4. Histidase r, EC 4.3.1.3
   L-Histidine -> Ammonium + Urocanate  (cytosol)
   Genes: WP_025976809.1

5. Urocanase, EC 4.2.1.49
   H2O + Urocanate -> 4-Imidazolone-5-propanoate  (cytosol)
   Genes: WP_029972411.1

6. Imidazolonepropionase, EC 3.5.2.7
   H2O + 4-Imidazolone-5-propanoate -> H+ + N-Formimidoyl-L-glutamate  (cytosol)
   Genes: WP_025976104.1 or WP_025976813.1

7. FORGLUIH, EC 3.5.3.13
   2 H+ + H2O + N-Formimidoyl-L-glutamate -> Ammonia + N-Formyl-L-glutamate  (cytosol)

8. N-Formyl-L-glutamate amidohydrolase, EC 3.5.1.68
   H2O + N-Formyl-L-glutamate -> Formate + L-Glutamate + 2 H+  (cytosol)
   Genes: WP_025976192.1

9. Phosphoribosylpyrophosphate synthetase, EC 2.7.6.1
   ATP + Alpha-D-Ribose 5-phosphate <-> AMP + H+ + 5-Phospho-alpha-D-ribose 1-diphosphate  (cytosol)
   Genes: WP_025978086.1

10. ATP phosphoribosyltransferase, EC 2.4.2.17
   ATP + 5-Phospho-alpha-D-ribose 1-diphosphate -> Diphosphate + 1-(5-Phosphoribosyl)-ATP  (cytosol)
   Genes: WP_025978637.1

11. Phosphoribosyl-ATP pyrophosphatase, EC 3.6.1.31
   H2O + 1-(5-Phosphoribosyl)-ATP -> H+ + Diphosphate + 1-(5-Phosphoribosyl)-AMP  (cytosol)
   Genes: WP_025976212.1

12. Phosphoribosyl-AMP cyclohydrolase, EC 3.5.4.19
   H2O + 1-(5-Phosphoribosyl)-AMP -> 1-(5-Phosphoribosyl)-5-[(5-phosphoribosylamino)methylideneamino]imidazole-4-carboxamide  (cytosol)
   Genes: WP_025976212.1

13. 1-(5-phosphoribosyl)-5-[(5-phosphoribosylamino)methylideneamino)imidazole-4-carboxamide isomerase, EC 5.3.1.16
   1-(5-Phosphoribosyl)-5-[(5-phosphoribosylamino)methylideneamino]imidazole-4-carboxamide <-> 5-[(5-phospho-1-deoxyribulos-1-ylamino)methylideneamino]-1-(5-phosphoribosyl)imidazole-4-carboxamide  (cytosol)
   Genes: WP_025976214.1

14. Imidazole-glycerol-3-phosphate synthase, EC 4.1.3.-
   L-Glutamine + 5-[(5-phospho-1-deoxyribulos-1-ylamino)methylideneamino]-1-(5-phosphoribosyl)imidazole-4-carboxamide -> 5-Amino-1-(5-Phospho-D-ribosyl)imidazole-4-carboxamide + D-erythro-1-(Imidazol-4-yl)glycerol 3-phosphate + L-Glutamate + H+  (cytosol)
   Genes: WP_025976213.1 and WP_025976215.1

15. Imidazoleglycerol-phosphate dehydratase, EC 4.2.1.19
   D-erythro-1-(Imidazol-4-yl)glycerol 3-phosphate -> H2O + 3-(Imidazol-4-yl)-2-oxopropyl phosphate  (cytosol)
   Genes: WP_025976216.1

Subsystem: Histidine metabolism